Nitrotoluene degradation - Polynucleobacter asymbioticus
KEGG pathway pnu00633
Organism: Polynucleobacter asymbioticus (Prokaryotes > Bacteria > Betaproteobacteria > Polynucleobacter)
The steps and any description are KEGG's general ones. This genome's genes are matched to them by orthology.
Class: Metabolism > Xenobiotics biodegradation and metabolism

[Reactions]
  Trinitrotoluene => 4-Hydroxylamino-2,6-dinitrotoluene. Trinitrotoluene + 2 NADPH + 2 H+ <=> 4-Hydroxylamino-2,6-dinitrotoluene + 2 NADP+ + H2O (R08014, EC 1.-.-.-). Catalysed by N-ethylmaleimide reductase: Pnuc_1374.
  Trinitrotoluene => 4-Hydroxylamino-2,6-dinitrotoluene. Trinitrotoluene + 2 NADH + 2 H+ <=> 4-Hydroxylamino-2,6-dinitrotoluene + 2 NAD+ + H2O (R08017, EC 1.-.-.-). Catalysed by N-ethylmaleimide reductase: Pnuc_1374.
  Trinitrotoluene => 2-Hydroxylamino-4,6-dinitrotoluene. Trinitrotoluene + 2 NADH + 2 H+ <=> 2-Hydroxylamino-4,6-dinitrotoluene + 2 NAD+ + H2O (R08042, EC 1.-.-.-). Catalysed by N-ethylmaleimide reductase: Pnuc_1374.
